Purine and Pyrimidine Biosynthesis in Nitrincola nitratireducens AK23
Subsystem of EMBL GEMs Nitrincola nitratireducens AK23, a genome-scale metabolic model of Nitrincola nitratireducens AK23. It holds 23 reactions and 20 genes.
The model file names no subsystems; reactions are grouped by the subsystem or pathway that their identifiers have in BiGG, VMH, KEGG or MetaCyc, so a group may be only a fragment of its pathway.

- L-Aspartate + GTP + IMP -> N6-(1,2-Dicarboxyethyl)-AMP + GDP + 2 H+ + Phosphate in the cytosol. Adenylosuccinate synthase (EC 6.3.4.4), encoded by WP_036508481.1.
- N6-(1,2-Dicarboxyethyl)-AMP <-> AMP + Fumarate in the cytosol. Adenylsuccinate lyase (EC 4.3.2.2), encoded by WP_036508894.1.
- (S)-2-[5-Amino-1-(5-phospho-D-ribosyl)imidazole-4-carboxamido]succinate <-> 5-Amino-1-(5-Phospho-D-ribosyl)imidazole-4-carboxamide + Fumarate in the cytosol. Adenylosuccinate lyase (EC 4.3.2.2), encoded by WP_036508894.1.
- 10-Formyltetrahydrofolate + 5-Amino-1-(5-Phospho-D-ribosyl)imidazole-4-carboxamide <-> 5-Formamido-1-(5-phospho-D-ribosyl)imidazole-4-carboxamide + 5,6,7,8-Tetrahydrofolate in the cytosol. Phosphoribosylaminoimidazolecarboxamide formyltransferase (EC 2.1.2.3), encoded by WP_036509302.1.
- H2O + IMP <-> 5-Formamido-1-(5-phospho-D-ribosyl)imidazole-4-carboxamide in the cytosol. IMP cyclohydrolase (EC 3.5.4.10), encoded by WP_036509302.1.
- 10-Formyltetrahydrofolate + N1-(5-Phospho-D-ribosyl)glycinamide <-> N2-Formyl-N1-(5-phospho-D-ribosyl)glycinamide + H+ + 5,6,7,8-Tetrahydrofolate in the cytosol. Phosphoribosylglycinamide formyltransferase (EC 2.1.2.2), encoded by WP_036509804.1.
- ATP + N2-Formyl-N1-(5-phospho-D-ribosyl)glycinamide + L-Glutamine + H2O -> ADP + 2-(Formamido)-N1-(5-phospho-D-ribosyl)acetamidine + L-Glutamate + H+ + Phosphate in the cytosol. Phosphoribosylformylglycinamidine synthase (EC 6.3.5.3), encoded by WP_036509824.1.
- ATP + 2-(Formamido)-N1-(5-phospho-D-ribosyl)acetamidine -> ADP + 5-amino-1-(5-phospho-D-ribosyl)imidazole + 2 H+ + Phosphate in the cytosol. Phosphoribosylaminoimidazole synthase (EC 6.3.3.1), encoded by WP_036509806.1.
- 5-amino-1-(5-phospho-D-ribosyl)imidazole + ATP + Bicarbonate -> 5-phosphoribosyl-5-carboxyaminoimidazole + ADP + H+ + Phosphate in the cytosol. Phosphoribosylaminoimidazole carboxylase (EC 6.3.4.18), no gene assigned.
- 5-amino-1-(5-phospho-D-ribosyl)imidazole-4-carboxylate <-> 5-phosphoribosyl-5-carboxyaminoimidazole in the cytosol. Phosphoribosylaminoimidazole carboxylase (mutase rxn) (EC 5.4.99.18), encoded by WP_036512715.1.
- L-Aspartate + Carbamoyl phosphate -> N-Carbamoyl-L-aspartate + H+ + Phosphate in the cytosol. Aspartate carbamoyltransferase (EC 2.1.3.2), encoded by WP_051514074.1.
- (S)-Dihydroorotate + H2O <-> N-Carbamoyl-L-aspartate + H+ in the cytosol. Dihydroorotase (EC 3.5.2.3), encoded by WP_036508161.1.
- ATP + L-Glutamine + H2O + UTP -> ADP + CTP + L-Glutamate + 2 H+ + Phosphate in the cytosol. CTP synthase (glutamine) (EC 6.3.4.2), encoded by WP_036508300.1.
- (S)-Dihydroorotate + Ubiquinone-8 -> Orotate + Ubiquinol-8 in the cytosol. Dihydoorotic acid dehydrogenase (quinone8), encoded by WP_036507083.1.
- Orotidine 5'-phosphate + Diphosphate <-> Orotate + 5-Phospho-alpha-D-ribose 1-diphosphate in the cytosol. Orotate phosphoribosyltransferase (EC 2.4.2.10), encoded by WP_036507459.1.
- L-Glutamine + H2O + 5-Phospho-alpha-D-ribose 1-diphosphate -> L-Glutamate + Diphosphate + 5-Phospho-beta-D-ribosylamine in the cytosol. Glutamine phosphoribosyldiphosphate amidotransferase (EC 2.4.2.14), encoded by WP_036509515.1 or WP_036512958.1.
- ATP + Glycine + 5-Phospho-beta-D-ribosylamine <-> ADP + N1-(5-Phospho-D-ribosyl)glycinamide + H+ + Phosphate in the cytosol. Phosphoribosylglycinamide synthase (EC 6.3.4.13), encoded by WP_036509612.1.
- (S)-Dihydroorotate + Menaquinone 8 -> Menaquinol 8 + Orotate in the cytosol. Dihydroorotic acid (menaquinone-8), encoded by WP_036507083.1.
- (S)-Dihydroorotate + O2 -> Hydrogen peroxide + Orotate in the cytosol. Dihydoorotic acid dehydrogenase  irreversible (EC 1.3.99.11), encoded by WP_036507083.1.
- H2O + IMP + NAD+ -> H+ + NADH + Xanthosine 5'-phosphate in the cytosol. IMP dehydrogenase (EC 1.1.1.205), encoded by WP_036509396.1 or WP_036511338.1.
- ATP + L-Glutamine + H2O + Xanthosine 5'-phosphate -> AMP + L-Glutamate + GMP + 2 H+ + Diphosphate in the cytosol. GMP synthase (EC 6.3.5.2), encoded by WP_036509398.1.
- H+ + Orotidine 5'-phosphate -> CO2 + UMP in the cytosol. Orotidine-5'-phosphate decarboxylase (EC 4.1.1.23), encoded by WP_036509441.1.
- 5-amino-1-(5-phospho-D-ribosyl)imidazole-4-carboxylate + L-Aspartate + ATP -> (S)-2-[5-Amino-1-(5-phospho-D-ribosyl)imidazole-4-carboxamido]succinate + ADP + H+ + Phosphate in the cytosol. Phosphoribosylaminoimidazolesuccinocarboxamide synthase (EC 6.3.2.6), encoded by WP_036509779.1.

Genes: WP_036508894.1, WP_036508481.1, WP_036509302.1, WP_036512715.1, WP_051514074.1, WP_036508300.1, WP_036507083.1, WP_036508161.1, WP_036509804.1, WP_036509515.1, WP_036512958.1, WP_036509398.1, WP_036509396.1, WP_036511338.1, WP_036509441.1, WP_036507459.1, WP_036509612.1, WP_036509806.1, WP_036509779.1, WP_036509824.1